# ATP-dependent chromatin remodeling - Pollicipes pollicipes (gooseneck barnacle)
KEGG pathway ppoi03082
Organism: Pollicipes pollicipes (gooseneck barnacle) (Eukaryotes > Animals > other Arthropods > Crustaceans)
The steps and any description are KEGG's general ones. This genome's genes are matched to them by orthology.
Class: Genetic Information Processing > Chromosome

[Genes]
* Chrac-14 (119102771): LOW QUALITY PROTEIN: DNA polymerase epsilon subunit 3-like [K02326; EC 2.7.7.7]
* 119090511: ruvB-like 1 [K04499; EC 5.6.2.4]
* 119090586: ruvB-like 1 [K04499; EC 5.6.2.4]
* 119101185: ubiquitin carboxyl-terminal hydrolase isozyme L5-like [K05610; EC 3.4.19.12]
* 119101426: ubiquitin carboxyl-terminal hydrolase isozyme L5-like [K05610; EC 3.4.19.12]
* 119096387: actin, muscle [K05692]
* 119101380: actin-85C-like [K05692]
* 119110446: actin, muscle [K05692]
* 119110447: actin, muscle-type A2-like [K05692]
* 119113764: actin, clone 403 [K05692]
* 119113851: actin, clone 403 [K05692]
* 119114250: actin, clone 403 [K05692]
* 119089282: histone deacetylase 1-like [K06067; EC 3.5.1.98]
* Nipped-A (119097522): LOW QUALITY PROTEIN: transformation/transcription domain-associated protein-like [K08874]
* 119093920: transcription factor YY [K09201]
* 119090343: chromatin assembly factor 1 p55 subunit-like [K10752]
* 119103752: chromatin assembly factor 1 p55 subunit [K10752]
* 119093305: LOW QUALITY PROTEIN: histone acetyltransferase Tip60-like [K11304; EC 2.3.1.48]
* 119094277: LOW QUALITY PROTEIN: histone acetyltransferase Tip60-like [K11304; EC 2.3.1.48]
* 119094280: histone acetyltransferase Tip60-like [K11304; EC 2.3.1.48]
* 119098896: bromodomain-containing protein 8 [K11321]
* E(Pc) (119111922): enhancer of polycomb-like protein [K11322]
* DMAP1 (119098634): DNA methyltransferase 1-associated protein 1 [K11324]
* 119107485: ruvB-like 2 [K11338; EC 5.6.2.3]
* rept (119108509): ruvB-like 2 [K11338; EC 5.6.2.3]
* Bap55 (119089438): actin-like protein 6A [K11340]
* 119096842: YEATS domain-containing protein 4 [K11341]
* Eaf6 (119103642): chromatin modification-related protein EAF6 [K11344]
* MBD-like (119101177): methyl-CpG-binding domain protein 3 [K11591]
* Mi-2 (119109344): chromodomain-helicase-DNA-binding protein 4 [K11643; EC 5.6.2.-]
* brm (119091232): ATP-dependent helicase brm-like [K11647; EC 5.6.2.-]
* 119108120: ATP-dependent helicase brm-like [K11647; EC 5.6.2.-]
* 119099085: SWI\/SNF-related matrix-associated actin-dependent regulator of chromatin subfamily B member 1-like [K11648]
* 119099345: SWI\/SNF-related matrix-associated actin-dependent regulator of chromatin subfamily B member 1-like [K11648]
* 119112583: SWI\/SNF-related matrix-associated actin-dependent regulator of chromatin subfamily B member 1-like [K11648]
* mor (119100672): SWI/SNF complex subunit SMARCC2-like [K11649]
* 119096755: brahma-associated protein of 60 kDa-like [K11650]
* 119096756: brahma-associated protein of 60 kDa-like [K11650]
* 119099633: brahma-associated protein of 60 kDa-like [K11650]
* 119106912: LOW QUALITY PROTEIN: brahma-associated protein of 60 kDa-like [K11650]
* Bap111 (119111621): SWI/SNF-related matrix-associated actin-dependent regulator of chromatin subfamily E member 1-like [K11651]
* osa (119100146): trithorax group protein osa-like [K11653]
* Iswi (119107782): SWI/SNF-related matrix-associated actin-dependent regulator of chromatin subfamily A member 5-like [K11654; EC 5.6.2.-]
* Acf (119093362): bromodomain adjacent to zinc finger domain protein 1A [K11655]
* 119100723: chromatin accessibility complex protein 1 [K11656]
* 119112823: bromodomain adjacent to zinc finger domain protein 1B [K11658]
* Arp6 (119096727): actin-related protein 6-like [K11662]
* YL-1 (119112370): vacuolar protein sorting-associated protein 72 [K11664]
* 119110637: INO80 complex subunit C [K11667]
* 119095511: TCF3 fusion partner [K11670]
* Arp5 (119109792): actin-related protein 5 [K11672]
* Arp8 (119099901): actin-related protein 8 [K11673]
* Rcd5 (119098043): microspherule protein 1 [K11674]
* E(bx) (119095145): nucleosome-remodeling factor subunit BPTF [K11728]
* 119100379: protein polybromo-1-like [K11757]
* 119100381: protein polybromo-1-like [K11757]
* Bap170 (119108418): AT-rich interactive domain-containing protein 2-like [K11765]
* 119098505: zinc finger protein ubi-d4-like [K13196]
* simj (119089428): transcriptional repressor p66 [K23194]
